L-methionine biosynthesis via de novo pathway in Rivihabitans pingtungensis

Class: Amino-acid biosynthesis. Proteins placed by automatic annotation (unreviewed entries).

Sub-pathway: L-homoserine from L-aspartate
Step 1 of 3: aspartate kinase (EC 2.7.2.4). Genes: DFR34_10764 (A0A318KRR6)
  L-aspartate + ATP = 4-phospho-L-aspartate + ADP [RHEA:23776]
Step 2 of 3: aspartate-semialdehyde dehydrogenase (EC 1.2.1.11). Genes: asd (DFR34_101293, A0A318KW61)
  L-aspartate 4-semialdehyde + phosphate + NADP(+) = 4-phospho-L-aspartate + NADPH + H(+) [RHEA:24284]

Sub-pathway: O-succinyl-L-homoserine from L-homoserine
Step 1 of 1: homoserine O-succinyltransferase (EC 2.3.1.46). Genes: metXS (DFR34_1298, A0A318KJM4)
  L-homoserine + succinyl-CoA = O-succinyl-L-homoserine + CoA [RHEA:22008]

Sub-pathway: L-homocysteine from O-succinyl-L-homoserine
Step 1 of 1. Genes: metZ (DFR34_101116, A0A318LJJ4)
  O-succinyl-L-homoserine + hydrogen sulfide = L-homocysteine + succinate [RHEA:27826]

Sub-pathway: L-methionine from L-homocysteine (MetE route)
Step 1 of 1: 5-methyltetrahydropteroyltriglutamate--homocysteine S-methyltransferase (EC 2.1.1.14). Genes: metE (DFR34_10744, A0A318KRP9)
  5-methyltetrahydropteroyltri-L-glutamate + L-homocysteine = tetrahydropteroyltri-L-glutamate + L-methionine [RHEA:21196]

Sub-pathway: L-methionine from L-homocysteine (MetH route)
Step 1 of 1: methionine synthase (EC 2.1.1.13). Genes: DFR34_13613 (A0A318KCU8)
  (6S)-5-methyl-5,6,7,8-tetrahydrofolate + L-homocysteine = (6S)-5,6,7,8-tetrahydrofolate + L-methionine [RHEA:11172]

Not placed at a step:
Other members. Genes: DFR34_104172 (A0A318L4J5)
